Selenocysteinyl-tRNA(Sec) biosynthesis in Natrinema salaciae

Class: Aminoacyl-tRNA biosynthesis. Proteins placed by automatic annotation (unreviewed entries).

Sub-pathway: L-seryl-tRNA(Sec) from L-serine and tRNA(Sec)
Step 1 of 1: serine--tRNA ligase (EC 6.1.1.11). Genes: serS (SAMN04489841_2631, A0A1H9JNL7)
  tRNA(Sec) + L-serine + ATP = L-seryl-tRNA(Sec) + AMP + diphosphate + H(+) [RHEA:42580]
  tRNA(Ser) + L-serine + ATP = L-seryl-tRNA(Ser) + AMP + diphosphate + H(+) [RHEA:12292]
